Organism: Rhodopseudomonas pseudopalustris. Proteins placed by automatic annotation (unreviewed entries).

Sub-pathway: GMP from XMP (L-Gln route)
Step 1 of 1: GMP synthase (glutamine-hydrolyzing) (EC 6.3.5.2). Genes: guaA (SAMN05444123_109156, A0A1H8VQU1)
  XMP + L-glutamine + ATP + H2O = GMP + L-glutamate + AMP + diphosphate + 2 H(+) [RHEA:11680]

Pathway: GMP biosynthesis (purine metabolism) in Rhodopseudomonas pseudopalustris.
